Pathway: Vitamin B6 metabolism - Pseudomonas promysalinigenes
KEGG pathway pprg00750
Organism: Pseudomonas promysalinigenes (Prokaryotes > Bacteria > other Gammaproteobacteria > Pseudomonas)
The steps and any description are KEGG's general ones. This genome's genes are matched to them by orthology.
Only part of this genome's gene assignments is listed here.
Class: Metabolism > Metabolism of cofactors and vitamins

## Pyridoxal phosphate biosynthesis, erythrose-4P => pyridoxal-P (module M00124, complete in this genome)
(1) D-Erythrose 4-phosphate <=> 4-Phospho-D-erythronate. D-Erythrose 4-phosphate + NAD+ + H2O <=> 4-Phospho-D-erythronate + NADH + H+ (R01825, EC 1.2.1.72). Catalysed by D-erythrose 4-phosphate dehydrogenase: epd (HU725_020830).
(2) 4-Phospho-D-erythronate <=> 2-Oxo-3-hydroxy-4-phosphobutanoate. 4-Phospho-D-erythronate + NAD+ <=> 2-Oxo-3-hydroxy-4-phosphobutanoate + NADH + H+ (R04210, EC 1.1.1.290). Catalysed by erythronate-4-phosphate dehydrogenase: pdxB (HU725_007525).
(3) 2-Oxo-3-hydroxy-4-phosphobutanoate <=> O-Phospho-4-hydroxy-L-threonine. O-Phospho-4-hydroxy-L-threonine + 2-Oxoglutarate <=> 2-Oxo-3-hydroxy-4-phosphobutanoate + L-Glutamate (R05085, EC 2.6.1.52). Catalysed by phosphoserine aminotransferase: serC (HU725_006225).
(4) O-Phospho-4-hydroxy-L-threonine => 2-Amino-3-oxo-4-phosphonooxybutyrate. O-Phospho-4-hydroxy-L-threonine + NAD+ <=> 2-Amino-3-oxo-4-phosphonooxybutyrate + NADH + H+ (R05681, EC 1.1.1.262). Catalysed by 4-hydroxythreonine-4-phosphate dehydrogenase: pdxA (HU725_002010).
(5) 2-Amino-3-oxo-4-phosphonooxybutyrate => 3-Amino-2-oxopropyl phosphate. 2-Amino-3-oxo-4-phosphonooxybutyrate <=> 3-Amino-2-oxopropyl phosphate + CO2 (R07406, EC 1.1.1.262). Catalysed by 4-hydroxythreonine-4-phosphate dehydrogenase: pdxA.
(6) 3-Amino-2-oxopropyl phosphate => Pyridoxine phosphate. 3-Amino-2-oxopropyl phosphate + 1-Deoxy-D-xylulose 5-phosphate <=> Pyridoxine phosphate + Orthophosphate + 2 H2O (R05838, EC 2.6.99.2). Catalysed by pyridoxine 5-phosphate synthase: pdxJ (HU725_004980).
(7) Pyridoxine phosphate => Pyridoxal phosphate. Pyridoxine phosphate + Oxygen <=> Hydrogen peroxide + Pyridoxal phosphate (R00278, EC 1.4.3.5). Catalysed by pyridoxamine 5'-phosphate oxidase: pdxH (HU725_005335).

## Further reactions
- O-Phospho-4-hydroxy-L-threonine => 4-Hydroxy-L-threonine. O-Phospho-4-hydroxy-L-threonine + H2O <=> 4-Hydroxy-L-threonine + Orthophosphate (R05086, EC 4.2.3.1). Catalysed by threonine synthase: thrC (HU725_017900).
- Pyridoxal => Pyridoxal phosphate. ATP + Pyridoxal <=> ADP + Pyridoxal phosphate (R00174, EC 2.7.1.35). Catalysed by pyridoxine kinase: pdxY (HU725_022650).
- Pyridoxine <=> Pyridoxal. Pyridoxine + Oxygen <=> Pyridoxal + Hydrogen peroxide (R01711, EC 1.4.3.5). Catalysed by pyridoxamine 5'-phosphate oxidase: pdxH.
- Pyridoxine => Pyridoxine phosphate. ATP + Pyridoxine <=> ADP + Pyridoxine phosphate (R01909, EC 2.7.1.35). Catalysed by pyridoxine kinase: pdxY.
- Pyridoxamine phosphate => Pyridoxal phosphate. Pyridoxamine phosphate + H2O + Oxygen <=> Pyridoxal phosphate + Ammonia + Hydrogen peroxide (R00277, EC 1.4.3.5). Catalysed by pyridoxamine 5'-phosphate oxidase: pdxH.
- Pyridoxamine <=> Pyridoxal. Pyridoxamine + H2O + Oxygen <=> Pyridoxal + Ammonia + Hydrogen peroxide (R01710, EC 1.4.3.5). Catalysed by pyridoxamine 5'-phosphate oxidase: pdxH.
- Pyridoxamine => Pyridoxamine phosphate. ATP + Pyridoxamine <=> ADP + Pyridoxamine phosphate (R02493, EC 2.7.1.35). Catalysed by pyridoxine kinase: pdxY.

## Modules complete in this genome
- Pyridoxal phosphate biosynthesis, erythrose-4P => pyridoxal-P (M00124)
